Regulon: LOC106307505 targets
Species: Brassica oleracea
Database: PlantRegMap
Product: transcription factor bHLH80-like
Method: promoter motif matches that lie in conserved elements or pass the FunTFBS conservation filter

Targets with a functional binding site (FunTFBS) (24):
LOC106292256, LOC106292576, LOC106297080, LOC106299252, LOC106301960, LOC106303079, LOC106307318, LOC106307335, LOC106310967, LOC106312802, LOC106313987, LOC106314671, LOC106322615, LOC106322944, LOC106325016, LOC106326871, LOC106328865, LOC106334417, LOC106334506, LOC106335072, LOC106336819, LOC106340763, LOC106342176, LOC106342649

Targets with a motif in a conserved element (263):
LOC106292566, LOC106293036, LOC106293328, LOC106293497, LOC106293682, LOC106293908, LOC106294067, LOC106294333, LOC106294622, LOC106294796, LOC106295095, LOC106295097, LOC106295104, LOC106295187, LOC106295225, LOC106295269, LOC106295327, LOC106295456, LOC106295839, LOC106295895, LOC106295928, LOC106296090, LOC106296120, LOC106296410, LOC106296642,
LOC106297297, LOC106298037, LOC106298337, LOC106298389, LOC106298720, LOC106298781, LOC106299044, LOC106299064, LOC106299156, LOC106299999, LOC106300062, LOC106300152, LOC106300298, LOC106300654, LOC106300716, LOC106301006, LOC106301180, LOC106301332, LOC106301510, LOC106301688, LOC106301755, LOC106301963, LOC106302062, LOC106302503, LOC106302733,
LOC106303597, LOC106303759, LOC106303795, LOC106304045, LOC106304089, LOC106304815, LOC106304832, LOC106304873, LOC106305103, LOC106306189, LOC106306288, LOC106306461, LOC106306951, LOC106306999, LOC106307207, LOC106307278, LOC106307304, LOC106307481, LOC106307862, LOC106307932, LOC106308045, LOC106308275, LOC106308372, LOC106308576, LOC106308719,
LOC106309156, LOC106309273, LOC106309317, LOC106309716, LOC106309906, LOC106309978, LOC106310029, LOC106310263, LOC106310463, LOC106310606, LOC106311187, LOC106311279, LOC106311314, LOC106311400, LOC106311852, LOC106311941, LOC106312038, LOC106312102, LOC106312498, LOC106312795, LOC106313146, LOC106313165, LOC106313321, LOC106313433, LOC106313443,
LOC106313541, LOC106313545, LOC106313782, LOC106313843, LOC106313879, LOC106314363, LOC106314494, LOC106314557, LOC106315887, LOC106315992, LOC106316264, LOC106316334, LOC106316742, LOC106316970, LOC106316997, LOC106317529, LOC106317667, LOC106317838, LOC106317849, LOC106318062, LOC106318073, LOC106318074, LOC106318123, LOC106318137, LOC106318186,
LOC106318203, LOC106318430, LOC106318591, LOC106318649, LOC106318714, LOC106318839, LOC106318951, LOC106319402, LOC106319618, LOC106319714, LOC106320581, LOC106320979, LOC106322827, LOC106323239, LOC106323266, LOC106323402, LOC106323549, LOC106323694, LOC106323859, LOC106323994, LOC106324819, LOC106325364, LOC106325426, LOC106325486, LOC106325998,
LOC106326047, LOC106326050, LOC106326159, LOC106326366, LOC106326371, LOC106326729, LOC106326747, LOC106326820, LOC106326941, LOC106326948, LOC106327119, LOC106327329, LOC106327503, LOC106327550, LOC106328170, LOC106328316, LOC106328393, LOC106328442, LOC106328531, LOC106329102, LOC106329234, LOC106329846, LOC106330694, LOC106330880, LOC106331000,
LOC106331278, LOC106331285, LOC106331305, LOC106331500, LOC106331734, LOC106331800, LOC106332003, LOC106332215, LOC106332228, LOC106332388, LOC106332577, LOC106332619, LOC106332763, LOC106332859, LOC106333022, LOC106333084, LOC106333151, LOC106333468, LOC106333530, LOC106333719, LOC106333953, LOC106334208, LOC106334257, LOC106334380, LOC106334558,
LOC106334559, LOC106334843, LOC106334877, LOC106334887, LOC106334940, LOC106335086, LOC106335141, LOC106335465, LOC106335561, LOC106335611, LOC106336030, LOC106336045, LOC106336147, LOC106336292, LOC106336347, LOC106336587, LOC106337506, LOC106337586, LOC106337698, LOC106338162, LOC106339081, LOC106339250, LOC106339274, LOC106339546, LOC106339677,
LOC106339868, LOC106340156, LOC106340168, LOC106340277, LOC106340332, LOC106340739, LOC106340847, LOC106341229, LOC106341343, LOC106341387, LOC106341426, LOC106341543, LOC106341549, LOC106341607, LOC106341649, LOC106341913, LOC106341936, LOC106342603, LOC106342604, LOC106342671, LOC106342741, LOC106342892, LOC106342942, LOC106343052, LOC106343268,
LOC106343278, LOC106343320, LOC106343610, LOC106343680, LOC106343722, LOC106343907, LOC106344159, LOC106344212, LOC106345103, orf109, TRNAA-CGC, TRNAF-GAA, TRNAI-AAU
